sulfate activation for sulfonation

Organism: Nelumbo nucifera
Source: SacredlotusCyc enzyme list, placed on PMN pathways by enzyme name (computationally predicted pathway/genome database)

Identifier: PWY-5340
Synonyms: sulfation pathway
Pathway class: Sulfur Compound Metabolism; Metabolite Activation
Evidence in the reference record: experimental

Summary (from the reference record of this pathway):
General Background The sulfonation of biological compounds (sulfoconjugation) is a fundamental metabolic process, in which a sulfate group is added to an oxygen moiety to form a sulfate ester bond. The sulfonation of biomolecules occurs widely and results in a dramatic change in the physicochemical property of the sulfonated compounds. Sulfonated macromolecules such as a glycosaminoglycan, heparin or a glucosinolate are involved in many important processes, such as cell adhesion, hemostasis, the viscoelastic properties of connective tissue, and plant defense mechanisms. The sulfonation of tyrosine residues has been established as a post-translational modification for many secretory and membrane proteins (see MONOMER-12487) and sulfated versions of lipids such as sphingolipids and galactoglycerolipids are found in the brain, peripheral nerves, and reproductive tissues of mammals. In addition, sulfoconjugation is important in the biotransformation of many low molecular weight compounds such as neurotransmitters and hormones, including catecholamines, iodothyronines, and steroids, and in the production of plant secondary metabolites, such as glucosinolates. Another role for sulfonation is the detoxification and removal of drugs and xenobiotics compounds [PMID 9668121]. About This Pathway In the course of sulfonation, inorganic sulfate must be activated prior to being transferred to an acceptor molecule [PMID 13851709]. In many organisms, including plants and mammals, 3'-phosphoadenylyl-sulfate (PAPS) is used as the universal sulfonate donor for all sulfotransferase reactions [PMID 13575436, 6107250]. The activation of inorganic sulfate to form PAPS is achieved by the concerted action of two enzymes. The first step is catalyzed by CPLX0-7428 (also known as ATP-sulfurylase) and involves the reaction of inorganic sulfate with ATP to form adenosine 5'-phosphosulfate (APS) and inorganic pyrophosphate (PPi). This enzyme has an unfavorable equilibrium (Keq ~ 10^-7 M) in the direction of APS formation, and it has been postulated that the reaction is driven by the hydrolysis of PPi by a ubiquitous inorganic pyrophosphatase [PMID 2821345]. In Escherichia coli K12 it was found that the enzymes couples the formation of APS to hydrolysis of GTP [PMID 8117661]. The second step is catalyzed by CPLX0-7428 and involves the reaction of APS with ATP to form PAPS and ADP. It should be mentioned that in plants most of the APS is used for biosynthesis of L-cysteine and L-methionine via the further reduction of APS to sulfide (see sulfate reduction II (assimilatory)). In mammals, however, all of the APS is converted to PAPS and used for sulfonation. In bacteria, fungi, yeast and plants the two enzymes are found as separate polypeptide chains. In mammals the enzymes are physically linked on a single bifunctional protein [PMID 8180221]. For an extensive list of sulfonation reactions using 3'-phosphoadenylyl-sulfate, please look at that compound's page.

Reaction steps:
1. H+ + sulfate + ATP => adenosine 5'-phosphosulfate + diphosphate (EC 2.7.7.4; SULFATE-ADENYLYLTRANS-RXN)
   enzyme: sulfate adenylyltransferase, encoded by LOC104598677, LOC104613237, LOC104587996, LOC104595898
2. adenosine 5'-phosphosulfate + ATP => H+ + 3'-phosphoadenylyl-sulfate + ADP (EC 2.7.1.25; ADENYLYLSULFKIN-RXN)
   enzyme: adenylyl-sulfate kinase, encoded by LOC104611145, LOC104597676, LOC104590381, LOC104608329

Genes (8): LOC104598677, LOC104613237, LOC104587996, LOC104595898, LOC104611145, LOC104597676, LOC104590381, LOC104608329
